putrescine biosynthesis I

Organism: Zea mays CML52
Source: MaizeGDB_E2P2_CML52 E2P2 pathway table (computationally predicted pathway/genome database)

Reaction steps:
1. L-arginine + H+ => agmatine + CO2 (EC 4.1.1.19; ARGDECARBOX-RXN; location: periplasm (sensu Gram-negative Bacteria), cytosol)
   enzyme: arginine decarboxylase, encoded by Zm00019ab061310, Zm00019ab062530, Zm00019ab175230, Zm00019ab345200, Zm00019ab365600
2. agmatine + H2O => putrescine + urea (EC 3.5.3.11; AGMATIN-RXN)
   no enzyme is linked to this step in the database

Genes (5): Zm00019ab061310, Zm00019ab062530, Zm00019ab175230, Zm00019ab345200, Zm00019ab365600

Identifier: PWY-40
Pathway class: Putrescine Biosynthesis
Linked pathways: putrescine -> spermidine biosynthesis I
Evidence in the reference record: experimental

Summary (from the reference record of this pathway):
Putrescine can be produced by sequential activities of two enzymes, arginine decarboxylase and agmatinase. Until recently there was no evidence for the presence of this route in plants. There was no characterized agmatinase from plant genomes. Plant arginase, however, are phylogenetically more related to bacterial agmatinase. The Arabidopsis genome has two copies of arginase, ARGAH1 and ARGAH2. Co-transformation of ARGAH1 or ARGAH2 with the Arabidopsis arginine decarboxylase ACD2 was able to complement a yeast putrescine mutant. Further more, agmatinase activity at low substrate concentration was detected in ARGAH2 in an in vitro enzyme assay. Both ARGAH2 and ACD2 were shown to locate in the chloroplast. The two genes were co-expressed under stress conditions such as drought, oxidative stress, wounding, and methyl jasmonate treatments. All together the evidence suggests the presence of this putrescine biosynthesis route in Arabidopsis chloroplasts[PMID 28716421].
